Flavobacterium sediminilitoris YSM-43
=====================================

Carbohydrate-active enzymes of this genome, by CAZy family (locus or protein name [GenBank protein]).
Taxonomy ID: 2024526
Lineage: cellular organisms; Bacteria; Pseudomonadati; FCB group; Bacteroidota/Chlorobiota group; Bacteroidota; Flavobacteriia; Flavobacteriales; Flavobacteriaceae; Flavobacterium
Glycoside Hydrolases (GH) in 19 proteins; GlycosylTransferases (GT) in 48 proteins; Carbohydrate Esterases (CE) in 3 proteins; Carbohydrate-Binding Modules (CBM) in 9 proteins

GH2
  LXD69_10530 [UOX32486.1]
GH3
  LXD69_12640 [UOX32881.1]
GH13
  LXD69_07950 [UOX35442.1]
  LXD69_11860 [UOX32735.1]
  LXD69_07945 [UOX35441.1]
GH18
  LXD69_06805 [UOX35219.1]
GH20
  LXD69_10515 [UOX32483.1]
GH23
  LXD69_10375 [UOX32456.1]
GH23+CBM50+CBM50
  LXD69_05120 [UOX34893.1]
GH24
  LXD69_08170 [UOX35485.1]
GH25
  LXD69_00495 [UOX35662.1]
GH31
  LXD69_07955 [UOX35443.1]
GH65
  LXD69_07960 [UOX35444.1]
GH73+CBM50
  LXD69_09045 [UOX32202.1]
GH92
  LXD69_12725 [UOX32898.1]
  LXD69_04620 [UOX34794.1]
GH113
  LXD69_01795 [UOX34260.1]
GH171
  LXD69_03390 [UOX34557.1]
GT2
  LXD69_01510 [UOX34204.1]
  LXD69_16745 [UOX33669.1]
  LXD69_14305 [UOX33205.1]
  LXD69_09835 [UOX32351.1]
  LXD69_12020 [UOX32762.1]
  LXD69_00610 [UOX34030.1]
  LXD69_16750 [UOX33670.1]
  LXD69_00600 [UOX34028.1]
  LXD69_12015 [UOX32761.1]
  LXD69_00605 [UOX34029.1]
  LXD69_06875 [UOX35232.1]
  LXD69_01760 [UOX34253.1]
  LXD69_01830 [UOX34267.1]
  LXD69_01755 [UOX34252.1]
  LXD69_03735 [UOX34626.1]
  LXD69_11990 [UOX32756.1]
  LXD69_16725 [UOX33665.1]
  LXD69_16280 [UOX33578.1]
  LXD69_05385 [UOX34944.1]
  LXD69_10550 [UOX32490.1]
GT4
  LXD69_05345 [UOX34936.1]
  LXD69_00520 [UOX34013.1]
  LXD69_00550 [UOX34019.1]
  LXD69_16755 [UOX33671.1]
  LXD69_00595 [UOX34027.1]
  LXD69_00530 [UOX34015.1]
  LXD69_00535 [UOX34016.1]
  LXD69_12650 (BshA) [UOX32883.1]
  LXD69_05360 [UOX34939.1]
  LXD69_16735 [UOX33667.1]
GT5
  LXD69_06395 (fragment) [UOX35139.1]
GT9
  LXD69_05420 [UOX34951.1]
  LXD69_16720 [UOX33664.1]
GT19
  LXD69_07070 (LpxB) [UOX35271.1]
GT28
  LXD69_02185 (MurG) [UOX34335.1]
GT30
  LXD69_02655 [UOX35672.1]
GT51
  LXD69_06450 [UOX35150.1]
  LXD69_04045 (MtgA) [UOX34683.1]
  LXD69_03245 (PbpC) [UOX34534.1]
GT119
  LXD69_03045 (RodA) [UOX34495.1]
  LXD69_02190 [UOX34336.1]
GT121
  LXD69_05355 [UOX34938.1]
GTnc
  LXD69_12775 [UOX32907.1]
  LXD69_12005 [UOX32759.1]
  LXD69_09375 [UOX32264.1]
  LXD69_00585 [UOX34025.1]
  LXD69_06935 [UOX35244.1]
  LXD69_12460 [UOX32846.1]
CE4
  LXD69_07600 [UOX35375.1]
CE11
  LXD69_14600 [UOX33263.1]
CE14
  LXD69_13085 (Bshb1) [UOX32968.1]
CBM50
  LXD69_00225 [UOX33957.1]
  LXD69_01110 (LysM) [UOX34125.1]
CBM50+CBM50+CBM50
  LXD69_12135 [UOX32785.1]
  LXD69_17680 [UOX33851.1]
CBM50+CBM50+CBM50+CBM50
  LXD69_12140 [UOX32786.1]
CBM98+CBM48+GH13
  LXD69_07995 [UOX35451.1]